A KEGG organism pathway
Organism: Fischerella sp. NIES-3754 (Prokaryotes > Bacteria > Cyanobacteriota > Fischerella)
Genes are placed on KEGG's reference pathway by orthology. The organism may not use every step.

Reactions
  UDP-N-acetyl-alpha-D-glucosamine => UDP-N-acetyl-3-(1-carboxyvinyl)-D-glucosamine. Phosphoenolpyruvate + UDP-N-acetyl-alpha-D-glucosamine <=> UDP-N-acetyl-3-(1-carboxyvinyl)-D-glucosamine + Orthophosphate (R00660, EC 2.5.1.7). Catalysed by UDP-N-acetylglucosamine 1-carboxyvinyltransferase: FIS3754_31350.
  UDP-N-acetyl-3-(1-carboxyvinyl)-D-glucosamine => UDP-N-acetylmuramate. UDP-N-acetylmuramate + NAD+ <=> UDP-N-acetyl-3-(1-carboxyvinyl)-D-glucosamine + NADH + H+ (R03191, EC 1.3.1.98). Catalysed by UDP-N-acetylmuramate dehydrogenase: FIS3754_36580.
  UDP-N-acetylmuramate => UDP-N-acetylmuramoyl-L-alanine. ATP + UDP-N-acetylmuramate + L-Alanine <=> ADP + Orthophosphate + UDP-N-acetylmuramoyl-L-alanine (R03193, EC 6.3.2.8). Catalysed by UDP-N-acetylmuramate--alanine ligase: FIS3754_36590.
  UDP-N-acetylmuramoyl-L-alanine => UDP-N-acetylmuramoyl-L-alanyl-D-glutamate. ATP + UDP-N-acetylmuramoyl-L-alanine + D-Glutamate <=> ADP + Orthophosphate + UDP-N-acetylmuramoyl-L-alanyl-D-glutamate (R02783, EC 6.3.2.9). Catalysed by UDP-N-acetylmuramoylalanine--D-glutamate ligase: FIS3754_18180.
  UDP-N-acetylmuramoyl-L-alanyl-gamma-D-glutamyl-L-lysine + D-Alanyl-D-alanine => UDPMurNAc(oyl-L-Ala-D-gamma-Glu-L-Lys-D-Ala-D-Ala). ATP + UDP-N-acetylmuramoyl-L-alanyl-gamma-D-glutamyl-L-lysine + D-Alanyl-D-alanine <=> ADP + Orthophosphate + UDPMurNAc(oyl-L-Ala-D-gamma-Glu-L-Lys-D-Ala-D-Ala) (R04573, EC 6.3.2.10). Catalysed by UDP-N-acetylmuramoyl-tripeptide--D-alanyl-D-alanine ligase: FIS3754_10010.
  UDPMurNAc(oyl-L-Ala-D-gamma-Glu-L-Lys-D-Ala-D-Ala) + di-trans,poly-cis-Undecaprenyl phosphate => MurAc(oyl-L-Ala-D-gamma-Glu-L-Lys-D-Ala-D-Ala)-diphospho-undecaprenol. UDPMurNAc(oyl-L-Ala-D-gamma-Glu-L-Lys-D-Ala-D-Ala) + di-trans,poly-cis-Undecaprenyl phosphate <=> UMP + MurAc(oyl-L-Ala-D-gamma-Glu-L-Lys-D-Ala-D-Ala)-diphospho-undecaprenol (R05629, EC 2.7.8.13). Catalysed by phospho-N-acetylmuramoyl-pentapeptide-transferase: FIS3754_09530.
  MurAc(oyl-L-Ala-D-gamma-Glu-L-Lys-D-Ala-D-Ala)-diphospho-undecaprenol => Undecaprenyl-diphospho-N-acetylmuramoyl-(N-acetylglucosamine)-L-alanyl-gamma-D-glutamyl-L-lysyl-D-alanyl-D-alanine. MurAc(oyl-L-Ala-D-gamma-Glu-L-Lys-D-Ala-D-Ala)-diphospho-undecaprenol + UDP-N-acetyl-alpha-D-glucosamine <=> Undecaprenyl-diphospho-N-acetylmuramoyl-(N-acetylglucosamine)-L-alanyl-gamma-D-glutamyl-L-lysyl-D-alanyl-D-alanine + UDP (R05662, EC 2.4.1.227). Catalysed by UDP-N-acetylglucosamine--N-acetylmuramyl-(pentapeptide) pyrophosphoryl-undecaprenol N-acetylglucosamine transferase: FIS3754_24920.
  Undecaprenyl-diphospho-N-acetylmuramoyl-(N-acetylglucosamine)-L-alanyl-gamma-D-glutamyl-L-lysyl-D-alanyl-D-alanine => Undecaprenyl-diphospho-N-acetylmuramoyl-(N-acetylglucosamine)-L-alanyl-D-isoglutaminyl-L-lysyl-D-alanyl-D-alanine. ATP + Undecaprenyl-diphospho-N-acetylmuramoyl-(N-acetylglucosamine)-L-alanyl-gamma-D-glutamyl-L-lysyl-D-alanyl-D-alanine + Ammonia <=> ADP + Orthophosphate + Undecaprenyl-diphospho-N-acetylmuramoyl-(N-acetylglucosamine)-L-alanyl-D-isoglutaminyl-L-lysyl-D-alanyl-D-alanine (R05030, EC 6.3.5.13). Catalysed by lipid II isoglutaminyl synthase (glutamine-hydrolysing): FIS3754_42870; lipid II isoglutaminyl synthase (glutamine-hydrolysing): FIS3754_31400.
  UDP-N-acetylmuramoyl-L-alanyl-D-glutamate => UDP-N-acetylmuramoyl-L-alanyl-gamma-D-glutamyl-meso-2,6-diaminopimelate. ATP + UDP-N-acetylmuramoyl-L-alanyl-D-glutamate + meso-2,6-Diaminoheptanedioate <=> ADP + Orthophosphate + UDP-N-acetylmuramoyl-L-alanyl-gamma-D-glutamyl-meso-2,6-diaminopimelate (R02788, EC 6.3.2.13). Catalysed by UDP-N-acetylmuramoyl-L-alanyl-D-glutamate--2,6-diaminopimelate ligase: FIS3754_45920.
  UDP-N-acetylmuramoyl-L-alanyl-gamma-D-glutamyl-meso-2,6-diaminopimelate + D-Alanyl-D-alanine => UDP-N-acetylmuramoyl-L-alanyl-D-glutamyl-6-carboxy-L-lysyl-D-alanyl-D-alanine. ATP + UDP-N-acetylmuramoyl-L-alanyl-gamma-D-glutamyl-meso-2,6-diaminopimelate + D-Alanyl-D-alanine <=> ADP + Orthophosphate + UDP-N-acetylmuramoyl-L-alanyl-D-glutamyl-6-carboxy-L-lysyl-D-alanyl-D-alanine (R04617, EC 6.3.2.10). Catalysed by UDP-N-acetylmuramoyl-tripeptide--D-alanyl-D-alanine ligase: FIS3754_10010.
  UDP-N-acetylmuramoyl-L-alanyl-D-glutamyl-6-carboxy-L-lysyl-D-alanyl-D-alanine + di-trans,poly-cis-Undecaprenyl phosphate => Undecaprenyl-diphospho-N-acetylmuramoyl-L-alanyl-D-glutamyl-meso-2,6-diaminopimeloyl-D-alanyl-D-alanine. UDP-N-acetylmuramoyl-L-alanyl-D-glutamyl-6-carboxy-L-lysyl-D-alanyl-D-alanine + di-trans,poly-cis-Undecaprenyl phosphate <=> UMP + Undecaprenyl-diphospho-N-acetylmuramoyl-L-alanyl-D-glutamyl-meso-2,6-diaminopimeloyl-D-alanyl-D-alanine (R05630, EC 2.7.8.13). Catalysed by phospho-N-acetylmuramoyl-pentapeptide-transferase: FIS3754_09530.
  Undecaprenyl-diphospho-N-acetylmuramoyl-L-alanyl-D-glutamyl-meso-2,6-diaminopimeloyl-D-alanyl-D-alanine => Undecaprenyl-diphospho-N-acetylmuramoyl-(N-acetylglucosamine)-L-alanyl-D-glutamyl-meso-2,6-diaminopimeloyl-D-alanyl-D-alanine. Undecaprenyl-diphospho-N-acetylmuramoyl-L-alanyl-D-glutamyl-meso-2,6-diaminopimeloyl-D-alanyl-D-alanine + UDP-N-acetyl-alpha-D-glucosamine <=> Undecaprenyl-diphospho-N-acetylmuramoyl-(N-acetylglucosamine)-L-alanyl-D-glutamyl-meso-2,6-diaminopimeloyl-D-alanyl-D-alanine + UDP (R05032, EC 2.4.1.227). Catalysed by UDP-N-acetylglucosamine--N-acetylmuramyl-(pentapeptide) pyrophosphoryl-undecaprenol N-acetylglucosamine transferase: FIS3754_24920.
  UDP-N-acetyl-3-(1-carboxyvinyl)-D-glucosamine => UDP-N-acetylmuramate. UDP-N-acetylmuramate + NADP+ <=> UDP-N-acetyl-3-(1-carboxyvinyl)-D-glucosamine + NADPH + H+ (R03192, EC 1.3.1.98). Catalysed by UDP-N-acetylmuramate dehydrogenase: FIS3754_36580.
  D-Alanine <=> D-Alanyl-D-alanine. ATP + 2 D-Alanine <=> ADP + Orthophosphate + D-Alanyl-D-alanine (R01150, EC 6.3.2.4). Catalysed by D-alanine-D-alanine ligase: FIS3754_46770.
  trans,trans-Farnesyl diphosphate => di-trans,poly-cis-Undecaprenyl diphosphate. trans,trans-Farnesyl diphosphate + 8 Isopentenyl diphosphate <=> di-trans,poly-cis-Undecaprenyl diphosphate + 8 Diphosphate (R06447, EC 2.5.1.31). Catalysed by undecaprenyl diphosphate synthase: FIS3754_07520.
  di-trans,poly-cis-Undecaprenyl diphosphate => di-trans,poly-cis-Undecaprenyl phosphate. di-trans,poly-cis-Undecaprenyl diphosphate + H2O <=> di-trans,poly-cis-Undecaprenyl phosphate + Orthophosphate (R05627, EC 3.6.1.27). Catalysed by undecaprenyl-diphosphatase: FIS3754_49510.

Other genes on the map
  FIS3754_07280: penicillin-binding protein [K05366; EC 2.4.99.28, 3.4.16.4]
  FIS3754_26290: 1A family penicillin-binding protein [K05366; EC 2.4.99.28, 3.4.16.4]
  FIS3754_34410: cell cycle protein [K03588; EC 2.4.99.28]
  FIS3754_14640: cell cycle protein [K05837; EC 2.4.99.28]
  FIS3754_30450: peptidoglycan glycosyltransferase [K05515; EC 3.4.16.4]
  FIS3754_16790: penicillin-binding protein, transpeptidase [K03587; EC 3.4.16.4]
  FIS3754_45510: D-alanyl-D-alanine carboxypeptidase/D-alanyl-D-alanine-endopeptidase [K07259; EC 3.4.16.4, 3.4.21.-]
  FIS3754_42990: similar to D,D-carboxypeptidase [K07260; EC 3.4.17.14]

Compounds on the reference map, across all species
UDP-N-acetyl-alpha-D-glucosamine; D-Alanine; trans,trans-Farnesyl diphosphate; UDP-N-acetylmuramoyl-L-alanyl-D-glutamate; D-Alanyl-D-alanine; UDP-N-acetylmuramate; UDP-N-acetylmuramoyl-L-alanine; di-trans,poly-cis-Undecaprenyl diphosphate; UDP-N-acetyl-3-(1-carboxyvinyl)-D-glucosamine; UDPMurNAc(oyl-L-Ala-D-gamma-Glu-L-Lys-D-Ala-D-Ala); MurAc(oyl-L-Ala-D-gamma-Glu-L-Lys-D-Ala-D-Ala)-diphospho-undecaprenol; UDP-N-acetylmuramoyl-L-alanyl-gamma-D-glutamyl-meso-2,6-diaminopimelate; UDP-N-acetylmuramoyl-L-alanyl-D-glutamyl-6-carboxy-L-lysyl-D-alanyl-D-alanine; UDP-N-acetylmuramoyl-L-alanyl-gamma-D-glutamyl-L-lysine; Undecaprenyl-diphospho-N-acetylmuramoyl-(N-acetylglucosamine)-L-alanyl-gamma-D-glutamyl-L-lysyl-D-alanyl-D-alanine; Undecaprenyl-diphospho-N-acetylmuramoyl-(N-acetylglucosamine)-L-alanyl-D-isoglutaminyl-L-lysyl-D-alanyl-D-alanine; Undecaprenyl-diphospho-N-acetylmuramoyl-(N-acetylglucosamine)-L-alanyl-D-isoglutaminyl-L-lysyl-(glycyl)5-D-alanyl-D-alanine; Crosslinked peptidoglycan; Undecaprenyl-diphospho-N-acetylmuramoyl-L-alanyl-D-glutamyl-meso-2,6-diaminopimeloyl-D-alanyl-D-alanine; Undecaprenyl-diphospho-N-acetylmuramoyl-(N-acetylglucosamine)-L-alanyl-D-glutamyl-meso-2,6-diaminopimeloyl-D-alanyl-D-alanine; Undecaprenyl-diphospho-N-acetylmuramoyl-(N-acetylglucosamine)-L-alanyl-D-isoglutaminyl-L-lysyl-(glycyl)-D-alanyl-D-alanine; Undecaprenyl-diphospho-N-acetylmuramoyl-(N-acetylglucosamine)-L-alanyl-D-isoglutaminyl-L-lysyl-(glycyl)3-D-alanyl-D-alanine; Undecaprenyl-diphospho-N-acetylmuramoyl-(N-acetylglucosamine)-L-alanyl-gamma-D-glutamyl-L-lysyl-(L-alanyl-L-alanyl)-D-alanyl-D-alanine; Undecaprenyl-diphospho-N-acetylmuramoyl-(N-acetylglucosamine)-L-alanyl-gamma-D-glutamyl-L-lysyl-(L-alanyl)-D-alanyl-D-alanine; di-trans,poly-cis-Undecaprenyl phosphate; di-trans,poly-cis-Undecaprenol; UDP-N-acetyl-alpha-D-muramoyl-L-alanyl-L-glutamate

Name of this pathway: Peptidoglycan biosynthesis - Fischerella sp. NIES-3754
KEGG pathway fis00550
Class: Metabolism > Glycan biosynthesis and metabolism

Peptidoglycan is a macromolecule made of long aminosugar strands cross-linked by short peptides. It forms the cell wall in bacteria surrounding the cytoplasmic membrane. The glycan strands are typically comprised of repeating N-acetylglucosamine (GlcNAc) and N-acetylmuramic acid (MurNAc) disaccharides. Each MurNAc is linked to a peptide of three to five amino acid residues. Disaccharide subunits are first assembled on the cytoplasmic side of the bacterial membrane on a polyisoprenoid anchor (lipid I and II). Polymerization of disaccharide subunits by transglycosylases and cross-linking of glycan strands by transpeptidases occur on the other side of the membrane. Bacterial cell wall biosynthesis inhibitors form a major class of antibiotics.

Related pathways
  D-Amino acid metabolism; Amino sugar and nucleotide sugar metabolism; Terpenoid backbone biosynthesis
